UMP biosynthesis via de novo pathway in Pararhizobium antarcticum

Class: Pyrimidine metabolism. Proteins placed by automatic annotation (unreviewed entries).

Sub-pathway: (S)-dihydroorotate from bicarbonate
Step 1 of 3: carbamoyl-phosphate synthase (glutamine-hydrolyzing) (EC 6.3.5.5); glutaminase (EC 3.5.1.2). Genes: carA (AX760_02530, A0A657LTB6)
  hydrogencarbonate + L-glutamine + 2 ATP + H2O = carbamoyl phosphate + L-glutamate + 2 ADP + phosphate + 2 H(+) [RHEA:18633]
  L-glutamine + H2O = L-glutamate + NH4(+) [RHEA:15889]
Step 1 of 3: carbamoyl-phosphate synthase (glutamine-hydrolyzing) (EC 6.3.5.5); carbamoyl-phosphate synthase (ammonia) (EC 6.3.4.16). Genes: carB (AX760_02585, A0A657LRW3)
  hydrogencarbonate + L-glutamine + 2 ATP + H2O = carbamoyl phosphate + L-glutamate + 2 ADP + phosphate + 2 H(+) [RHEA:18633]
  hydrogencarbonate + NH4(+) + 2 ATP = carbamoyl phosphate + 2 ADP + phosphate + 2 H(+) [RHEA:18029]
Step 2 of 3: aspartate carbamoyltransferase (EC 2.1.3.2). Genes: pyrB (AX760_11055, A0A657LWU4)
  carbamoyl phosphate + L-aspartate = N-carbamoyl-L-aspartate + phosphate + H(+) [RHEA:20013]
Step 3 of 3: dihydroorotase (EC 3.5.2.3). Genes: pyrC (AX760_22305, A0A657LP16)
  (S)-dihydroorotate + H2O = N-carbamoyl-L-aspartate + H(+) [RHEA:24296]

Sub-pathway: orotate from (S)-dihydroorotate (quinone route)
Step 1 of 1: dihydroorotate dehydrogenase (quinone) (EC 1.3.5.2). Genes: pyrD (AX760_09080, A0A657LXV8)
  (S)-dihydroorotate + a quinone = orotate + a quinol [RHEA:30187]

Sub-pathway: UMP from orotate
Step 1 of 2: orotate phosphoribosyltransferase (EC 2.4.2.10). Genes: pyrE (AX760_22300, A0A657LPT2)
  orotidine 5'-phosphate + diphosphate = orotate + 5-phospho-alpha-D-ribose 1-diphosphate [RHEA:10380]
Step 2 of 2: orotidine-5'-phosphate decarboxylase (EC 4.1.1.23). Genes: pyrF (AX760_08100, A0A657LMD0)
  orotidine 5'-phosphate + H(+) = UMP + CO2 [RHEA:11596]
